UDP-N-acetyl-alpha-D-glucosamine biosynthesis in Hyphomonas adhaerens MHS-3

Class: Nucleotide-sugar biosynthesis. Proteins placed by automatic annotation (unreviewed entries).

Sub-pathway: UDP-N-acetyl-alpha-D-glucosamine from N-acetyl-alpha-D-glucosamine 1-phosphate
Step 1 of 1: UDP-N-acetylglucosamine diphosphorylase (EC 2.7.7.23); glucosamine-1-phosphate N-acetyltransferase (EC 2.3.1.157). Genes: glmU (HAD_14497, A0A069E0J8)
  N-acetyl-alpha-D-glucosamine 1-phosphate + UTP + H(+) = UDP-N-acetyl-alpha-D-glucosamine + diphosphate [RHEA:13509]
  alpha-D-glucosamine 1-phosphate + acetyl-CoA = N-acetyl-alpha-D-glucosamine 1-phosphate + CoA + H(+) [RHEA:13725]
